One subsystem of AGORA2 Streptococcus agalactiae ERR2221173, a genome-scale metabolic model of Streptococcus agalactiae ERR2221173, version 2.01: 10 reactions and 7 genes.

1. DCMP Deaminase, EC 3.5.4.12
   dCMP + H2O + H+ <-> dUMP + Ammonium  (cytosol)
   Genes: ERR2221173.contigs.RAST.CDS.1223

2. 5-Nucleotidase (dUMP), EC 3.1.3.5, 3.1.3.89
   dUMP + H2O -> Deoxyuridine + phosphate  (cytosol)
   Genes: ERR2221173.contigs.RAST.CDS.2102

3. DUTP Diphosphatase, EC 3.6.1.-, 3.6.1.23, 3.6.1.9
   dUTP + H2O -> dUMP + H+ + Diphosphate  (cytosol)
   Genes: ERR2221173.contigs.RAST.CDS.588

4. 5-Nucleotidase (UMP), EC 3.1.3.5
   H2O + UMP -> phosphate + Uridine  (cytosol)
   Genes: ERR2221173.contigs.RAST.CDS.2102

5. Pyrimidine-Nucleoside Phosphorylase (Uracil), EC 2.4.2.2, 2.4.2.3
   phosphate + Uridine <-> alpha-D-Ribose 1-phosphate + uracil  (cytosol)
   Genes: ERR2221173.contigs.RAST.CDS.85 or ERR2221173.contigs.RAST.CDS.232

6. 5-Nucleotidase (dCMP), EC 3.1.3.5, 3.1.3.89
   dCMP + H2O -> Deoxycytidine + phosphate  (cytosol)
   Genes: ERR2221173.contigs.RAST.CDS.2102

7. Deoxycytidine Deaminase, EC 3.5.4.5
   Deoxycytidine + H2O + H+ -> Deoxyuridine + Ammonium  (cytosol)
   Genes: ERR2221173.contigs.RAST.CDS.2193 or ERR2221173.contigs.RAST.CDS.1762

8. 5-Nucleotidase (CMP), EC 3.1.3.5, 3.1.3.91
   CMP + H2O -> Cytidine + phosphate  (cytosol)
   Genes: ERR2221173.contigs.RAST.CDS.2102

9. Cytidine Deaminase, EC 3.5.4.5
   Cytidine + H2O + H+ -> Ammonium + Uridine  (cytosol)
   Genes: ERR2221173.contigs.RAST.CDS.1762 or ERR2221173.contigs.RAST.CDS.2193

10. 5-Nucleotidase (dTMP), EC 3.1.3.35, 3.1.3.5, 3.1.3.89
   dTMP + H2O -> phosphate + Thymidine  (cytosol)
   Genes: ERR2221173.contigs.RAST.CDS.2102

Genes: ERR2221173.contigs.RAST.CDS.1762, ERR2221173.contigs.RAST.CDS.2193, ERR2221173.contigs.RAST.CDS.1223, ERR2221173.contigs.RAST.CDS.588, ERR2221173.contigs.RAST.CDS.2102, ERR2221173.contigs.RAST.CDS.85, ERR2221173.contigs.RAST.CDS.232

Subsystem: Pyrimidine catabolism